Protein homeostasis > protein quality control > ribosome-associated chaperone activities > NAC chaperone heterodimer > subunit beta
Oryza brachyantha, MapMan bin assignment (PLAZA 5.0)

Identifier: 19.1.2.1.2
Parent bin: Protein homeostasis > protein quality control > ribosome-associated chaperone activities > NAC chaperone heterodimer

Genes assigned to this bin (2):
- LOC102715283 (basic transcription factor 3-like)
- OB03G10780
